Sec pathway in Xylanimonas cellulosilytica DSM 15894

Genome GCF_000024965.1 (Actinomycetota); 7 of 9 orthologous groups present.

- SecA, Preprotein translocase subunit SecA (COG0653): XCEL_RS12615 (WP_012879262.1, 981 aa)
- SecE, Preprotein translocase subunit SecE (COG0690): XCEL_RS03065 (WP_012877393.1, 84 aa)
- SecG, Protein translocase subunit SecG (COG1314): XCEL_RS07785 (WP_012878323.1, 80 aa)
- SecY, Preprotein translocase subunit SecY (COG0201): XCEL_RS03250 (WP_012877429.1, 432 aa)
- Srp, Signal recognition particle GTPase Srp/Ffh (COG0541): XCEL_RS05850 (WP_012877938.1, 532 aa)
- FtsY, Signal recognition particle GTPase FtsY (COG0552): XCEL_RS05830 (WP_012877934.1, 388 aa)
- YidC, Membrane protein insertase Oxa1/YidC/SpoIIIJ (COG0706): XCEL_RS16935 (WP_012880115.1, 314 aa)
Not found in this genome: SecB (COG1952), Oxa1 (COG1422)
